# Ether lipid metabolism - Phaethon lepturus (White-tailed tropicbird)
KEGG pathway plet00565
Organism: Phaethon lepturus (White-tailed tropicbird) (Eukaryotes > Animals > Birds > other Neoaves)
Projected from a reference pathway through KEGG orthologs, so not all of it need apply to this organism.
Class: Metabolism > Lipid metabolism

[Sulfoglycolipids biosynthesis, ceramide/1-alkyl-2-acylglycerol => sulfatide/seminolipid (module M00067, complete in this genome)]
1) N-Acylsphingosine => Galactosylceramide. UDP-alpha-D-galactose + N-Acylsphingosine <=> UDP + Galactosylceramide (R01500, EC 2.4.1.47). Catalysed by ceramide galactosyltransferase: 104622396, UGT8 (104615011).
2) Galactosylceramide => Sulfatide. 3'-Phosphoadenylyl sulfate + Galactosylceramide <=> Adenosine 3',5'-bisphosphate + Sulfatide (R04017, EC 2.8.2.11). Catalysed by galactosylceramide sulfotransferase: GAL3ST1 (104616158).
3) New starting compound: 1-Alkyl-2-acylglycerol => Galactosyl-1-alkyl-2-acylglycerol. 1-Alkyl-2-acylglycerol + UDP-alpha-D-galactose <=> Galactosyl-1-alkyl-2-acylglycerol + UDP (R10804, EC 2.4.1.47). Catalysed by ceramide galactosyltransferase: 104622396, UGT8.
4) Galactosyl-1-alkyl-2-acylglycerol => Seminolipid. 3'-Phosphoadenylyl sulfate + Galactosyl-1-alkyl-2-acylglycerol <=> Adenosine 3',5'-bisphosphate + Seminolipid (R10805, EC 2.8.2.11). Catalysed by galactosylceramide sulfotransferase: GAL3ST1.

[Further reactions]
  O-1-Alk-1-enyl-2-acyl-sn-glycero-3-phosphoethanolamine => 1-(1-Alkenyl)-sn-glycero-3-phosphoethanolamine. O-1-Alk-1-enyl-2-acyl-sn-glycero-3-phosphoethanolamine + H2O <=> 1-(1-Alkenyl)-sn-glycero-3-phosphoethanolamine + Carboxylate (R07379, EC 3.1.1.4). Catalysed by secretory phospholipase A2: 104620655, PLA2G1B (104627326), 104621684, 104621685, 104621688, PLA2G12A (104613801), PLA2G10 (104615544), PLA2G12B (104619822); cytosolic phospholipase A2: 104623771, 104623772, 104625099, 104625100, PLA2G4A (104617436), 104620980, 104620981, 104620982, PLA2G4F (104620983), PLA2G4B (104621275); calcium-independent phospholipase A2: PLA2G6 (104621375).
  1-(1-Alkenyl)-sn-glycero-3-phosphoethanolamine => 1-(1-Alkenyl)-sn-glycerol. 1-(1-Alkenyl)-sn-glycero-3-phosphoethanolamine + H2O <=> 1-(1-Alkenyl)-sn-glycerol + Ethanolamine phosphate (R07380, EC 3.1.4.-). Catalysed by ectonucleotide pyrophosphatase/phosphodiesterase family member 6: ENPP6 (104628825).
  1-(1-Alkenyl)-sn-glycero-3-phosphoethanolamine => 1-(1-Alkenyl)-sn-glycero-3-phosphate. 1-(1-Alkenyl)-sn-glycero-3-phosphoethanolamine + H2O <=> 1-(1-Alkenyl)-sn-glycero-3-phosphate + Ethanolamine (R07388, EC 3.1.4.39). Catalysed by ectonucleotide pyrophosphatase/phosphodiesterase family member 2: 104618976; lysophospholipase D: GDPD1 (104616461).
  O-1-Alk-1-enyl-2-acyl-sn-glycero-3-phosphoethanolamine <=> 1-Alkenyl-2-acylglycerol. O-1-Alk-1-enyl-2-acyl-sn-glycero-3-phosphoethanolamine + CMP <=> 1-Alkenyl-2-acylglycerol + CDP-ethanolamine (R07384, EC 2.7.8.1). Catalysed by ethanolaminephosphotransferase: 104622322, SELENOI (104618989); choline/ethanolamine phosphotransferase: CEPT1 (104614863).
  O-1-Alk-1-enyl-2-acyl-sn-glycero-3-phosphoethanolamine => 2-Acyl-1-(1-alkenyl)-sn-glycero-3-phosphate. O-1-Alk-1-enyl-2-acyl-sn-glycero-3-phosphoethanolamine + H2O <=> 2-Acyl-1-(1-alkenyl)-sn-glycero-3-phosphate + Ethanolamine (R07385, EC 3.1.4.4). Catalysed by phospholipase D1/2: PLD1 (104620994); phospholipase D3/4: PLD4 (104620617), PLD3 (104622045).
  1-Alkyl-2-acetyl-sn-glycerol => 2-Acetyl-1-alkyl-sn-glycero-3-phosphocholine. CDP-choline + 1-Alkyl-2-acetyl-sn-glycerol <=> CMP + 2-Acetyl-1-alkyl-sn-glycero-3-phosphocholine (R04321, EC 2.7.8.2). Catalysed by diacylglycerol cholinephosphotransferase: CHPT1 (104626728); choline/ethanolamine phosphotransferase: CEPT1.
  2-Acetyl-1-alkyl-sn-glycero-3-phosphocholine => 1-Organyl-2-lyso-sn-glycero-3-phosphocholine. 2-Acetyl-1-alkyl-sn-glycero-3-phosphocholine + H2O <=> 1-Organyl-2-lyso-sn-glycero-3-phosphocholine + Acetate (R04452, EC 3.1.1.47). Catalysed by platelet-activating factor acetylhydrolase: PAFAH2 (104625911), PLA2G7 (104618636); platelet-activating factor acetylhydrolase IB subunit alpha: PAFAH1B1 (104615463); platelet-activating factor acetylhydrolase IB subunit beta/gamma: PAFAH1B2 (104625962).
  1-Organyl-2-lyso-sn-glycero-3-phosphocholine => 2-Acetyl-1-alkyl-sn-glycero-3-phosphocholine. Acetyl-CoA + 1-Organyl-2-lyso-sn-glycero-3-phosphocholine <=> CoA + 2-Acetyl-1-alkyl-sn-glycero-3-phosphocholine (R03437, EC 2.3.1.67). Catalysed by lysophosphatidylcholine acyltransferase / lyso-PAF acetyltransferase: LPCAT2 (104627814), LPCAT1 (104624726).
  1-Organyl-2-lyso-sn-glycero-3-phosphocholine => 1-Radyl-2-acyl-sn-glycero-3-phosphocholine. Acyl-CoA + 1-Organyl-2-lyso-sn-glycero-3-phosphocholine <=> CoA + 1-Radyl-2-acyl-sn-glycero-3-phosphocholine (R03438, EC 2.3.1.23). Catalysed by lysophosphatidylcholine acyltransferase / lyso-PAF acetyltransferase: LPCAT2, LPCAT1.
  1-Radyl-2-acyl-sn-glycero-3-phosphocholine => 1-Organyl-2-lyso-sn-glycero-3-phosphocholine. 1-Radyl-2-acyl-sn-glycero-3-phosphocholine + H2O <=> 1-Organyl-2-lyso-sn-glycero-3-phosphocholine + Carboxylate (R07387, EC 3.1.1.4). Catalysed by secretory phospholipase A2: 104620655, PLA2G1B, 104621684, 104621685, 104621688, PLA2G12A, PLA2G10, PLA2G12B; cytosolic phospholipase A2: 104623771, 104623772, 104625099, 104625100, PLA2G4A, 104620980, 104620981, 104620982, PLA2G4F, PLA2G4B; calcium-independent phospholipase A2: PLA2G6.
  2-Acyl-1-alkyl-sn-glycero-3-phosphate => 1-Alkyl-2-acylglycerol. 2-Acyl-1-alkyl-sn-glycero-3-phosphate + H2O <=> 1-Alkyl-2-acylglycerol + Orthophosphate (R04162, EC 3.1.3.4). Catalysed by phospholipid phosphatase: 104617359, 104615872, PLPP2 (104628422), PLPP3 (104628749).
  1-Alkyl-2-acylglycerol => 1-Alkyl-2-acylglycerophosphoethanolamine. CDP-ethanolamine + 1-Alkyl-2-acylglycerol <=> CMP + 1-Alkyl-2-acylglycerophosphoethanolamine (R06364, EC 2.7.8.1). Catalysed by ethanolaminephosphotransferase: 104622322, SELENOI; choline/ethanolamine phosphotransferase: CEPT1.
  1-Alkyl-2-acylglycerophosphoethanolamine => O-1-Alk-1-enyl-2-acyl-sn-glycero-3-phosphoethanolamine. 1-Alkyl-2-acylglycerophosphoethanolamine + 2 Ferrocytochrome b5 + Oxygen + 2 H+ <=> O-1-Alk-1-enyl-2-acyl-sn-glycero-3-phosphoethanolamine + 2 Ferricytochrome b5 + 2 H2O (R04571, EC 1.14.19.77). Catalysed by plasmanylethanolamine desaturase: PEDS1 (104616705).
  1-Alkyl-2-acylglycerol => 1-Radyl-2-acyl-sn-glycero-3-phosphocholine. 1-Alkyl-2-acylglycerol + CDP-choline <=> 1-Radyl-2-acyl-sn-glycero-3-phosphocholine + CMP (R07389, EC 2.7.8.2). Catalysed by diacylglycerol cholinephosphotransferase: CHPT1; choline/ethanolamine phosphotransferase: CEPT1.
  Acylglycerone phosphate => O-Alkylglycerone phosphate. Acylglycerone phosphate + Long-chain alcohol <=> O-Alkylglycerone phosphate + Long-chain acid anion (R04311, EC 2.5.1.26). Catalysed by alkyldihydroxyacetonephosphate synthase: AGPS (104622313).

[Modules complete in this genome]
  Sulfoglycolipids biosynthesis, ceramide/1-alkyl-2-acylglycerol => sulfatide/seminolipid (M00067)
